RNA degradation - Microbacterium sufflavum
KEGG pathway msuf03018
Organism: Microbacterium sufflavum (Prokaryotes > Bacteria > Actinomycetota > Microbacterium)
Projected from a reference pathway through KEGG orthologs, so not all of it need apply to this organism.
Only part of this genome's gene assignments is listed here.
Class: Genetic Information Processing > Folding, sorting and degradation

The correct processing, quality control and turnover of cellular RNA molecules are critical to many aspects in the expression of genetic information. In eukaryotes, two major pathways of mRNA decay exist and both pathways are initiated by poly(A) shortening of the mRNA. In the 5' to 3' pathway, this is followed by decapping which then permits the 5' to 3' exonucleolytic degradation of transcripts. In the 3' to 5' pathway, the exosome, a large multisubunit complex, plays a key role. The exosome exists in archaeal cells, too. In bacteria, endoribonuclease E, a key enzyme involved in RNA decay and processing, organizes a protein complex called degradosome. RNase E or R interacts with the phosphate-dependent exoribonuclease polynucleotide phosphorylase, DEAD-box helicases, and additional factors in the RNA-degrading complex.

Genes
  eno (KV394_10705): enolase 1/2/3 [K01689; EC 4.2.1.11]
  rho (KV394_12080): transcription termination factor Rho [K03628]
  dnaK (KV394_03970): molecular chaperone DnaK [K04043]
  groL (KV394_00180): chaperonin GroEL [K04077; EC 5.6.1.7]
  ppk2 (KV394_00240): polyphosphate kinase [K22468; EC 2.7.4.34]
